L-methionine biosynthesis via de novo pathway in Pseudidiomarina taiwanensis

Class: Amino-acid biosynthesis. Proteins placed by automatic annotation (unreviewed entries).

Sub-pathway: L-homoserine from L-aspartate
Step 1 of 3: aspartate kinase (EC 2.7.2.4); homoserine dehydrogenase (EC 1.1.1.3). Genes: CWI83_06985 (A0A432ZFA7)
  L-aspartate + ATP = 4-phospho-L-aspartate + ADP [RHEA:23776]
  L-homoserine + NAD(+) = L-aspartate 4-semialdehyde + NADH + H(+) [RHEA:15757]
  L-homoserine + NADP(+) = L-aspartate 4-semialdehyde + NADPH + H(+) [RHEA:15761]
Step 2 of 3: aspartate-semialdehyde dehydrogenase (EC 1.2.1.11). Genes: asd (CWI83_04370, A0A432ZM01)
  L-aspartate 4-semialdehyde + phosphate + NADP(+) = 4-phospho-L-aspartate + NADPH + H(+) [RHEA:24284]
Step 3 of 3: homoserine dehydrogenase (EC 1.1.1.3). Genes: CWI83_07485 (A0A432ZFL1)
  L-homoserine + NAD(+) = L-aspartate 4-semialdehyde + NADH + H(+) [RHEA:15757]
  L-homoserine + NADP(+) = L-aspartate 4-semialdehyde + NADPH + H(+) [RHEA:15761]
